Peptidyl-diphthamide biosynthesis in Darwinula stevensoni

Class: Protein modification. Proteins placed by automatic annotation (unreviewed entries).

Member: diphthine--ammonia ligase (EC 6.3.1.14). Genes: DSTB1V02_LOCUS4122 (A0A7R8X7B9)
  diphthine-[translation elongation factor 2] + NH4(+) + ATP = diphthamide-[translation elongation factor 2] + AMP + diphosphate + H(+) [RHEA:19753]
Member: 2-(3-amino-3-carboxypropyl)histidine synthase (EC 2.5.1.108). Genes: DSTB1V02_LOCUS4673 (A0A7R9A618)
  L-histidyl-[translation elongation factor 2] + S-adenosyl-L-methionine = 2-[(3S)-amino-3-carboxypropyl]-L-histidyl-[translation elongation factor 2] + S-methyl-5'-thioadenosine + H(+) [RHEA:36783]
Member: diphthine methyl ester synthase (EC 2.1.1.314). Genes: DSTB1V02_LOCUS2814 (A0A7R9A1Q4)
  2-[(3S)-amino-3-carboxypropyl]-L-histidyl-[translation elongation factor 2] + 4 S-adenosyl-L-methionine = diphthine methyl ester-[translation elongation factor 2] + 4 S-adenosyl-L-homocysteine + 3 H(+) [RHEA:42652]
